Dimethylallyl diphosphate biosynthesis in Aquimarina algicola

Class: Isoprenoid biosynthesis. Proteins placed by automatic annotation (unreviewed entries).

Other members. Genes: FHK87_15670 (A0A504JF22)
